Pathway: Pathogenic Escherichia coli infection - Enterobacter mori
KEGG pathway emor05130
Organism: Enterobacter mori (Prokaryotes > Bacteria > Enterobacteria > Enterobacter)
The steps and any description are KEGG's general ones. This genome's genes are matched to them by orthology.
Class: Human Diseases > Infectious disease: bacterial

Genes
- gapA (L6Y89_08580): glyceraldehyde-3-phosphate dehydrogenase [K00134; EC 1.2.1.12]
- gap (L6Y89_10410): type I glyceraldehyde-3-phosphate dehydrogenase [K00134; EC 1.2.1.12]
- gap (L6Y89_12640): type I glyceraldehyde-3-phosphate dehydrogenase [K00134; EC 1.2.1.12]
